Organism: Populus trichocarpa x Populus deltoides. Proteins placed by automatic annotation (unreviewed entries).

Member. Genes: A9PK65
  N(6)-(pyridoxal phosphate)-L-lysyl-[4-amino-5-hydroxymethyl-2-methylpyrimidine phosphate synthase] + L-histidyl-[4-amino-5-hydroxymethyl-2-methylpyrimidine phosphate synthase] + 2 Fe(3+) + 4 H2O = L-lysyl-[4-amino-5-hydroxymethyl-2-methylpyrimidine phosphate synthase] + (2S)-2-amino-5-hydroxy-4-oxopentanoyl-[4-amino-5-hydroxymethyl-2-methylpyrimidine phosphate synthase] + 4-amino-2-methyl-5-(phosphooxymethyl)pyrimidine + 3-oxopropanoate + 2 Fe(2+) + 2 H(+) [RHEA:65756]

Pathway: thiamine diphosphate biosynthesis (cofactor biosynthesis) in Populus trichocarpa x Populus deltoides.
